sucrose biosynthesis II

Organism: Eucalyptus grandis
Source: EgrandisCyc enzyme list, placed on PMN pathways by enzyme name (computationally predicted pathway/genome database)

Reactions in order:
1. a plant soluble heteroglycan + maltose <=> a plant soluble heteroglycan + D-glucopyranose (EC 2.4.1.25; RXN-14354)
   no enzyme is linked to this step in the database
2. D-glucopyranose + ATP => D-glucopyranose 6-phosphate + ADP + H+ (EC 2.7.1.1, 2.7.1.2; GLUCOKIN-RXN)
   enzyme: hexokinase, encoded by Eucgr.F01647, Eucgr.B03711, Eucgr.J00734, Eucgr.C00983, Eucgr.C01238, Eucgr.C00559, Eucgr.C03728, Eucgr.C00975, Eucgr.C00569
3. D-glucopyranose 6-phosphate <=> α-D-glucopyranose 1-phosphate (EC 5.4.2.2; PHOSPHOGLUCMUT-RXN)
   enzyme: phosphoglucomutase, encoded by Eucgr.G02157, Eucgr.B02929, Eucgr.B02942, Eucgr.J01084, Eucgr.K00185
4. a plant soluble heteroglycan + phosphate => a plant soluble heteroglycan + α-D-glucopyranose 1-phosphate (EC 2.4.1.1; RXN-14353)
   no enzyme is linked to this step in the database
   follows step 1
5. α-D-glucopyranose 1-phosphate + UTP + H+ <=> UDP-α-D-glucose + diphosphate (EC 2.7.7.64, 2.7.7.9; GLUC1PURIDYLTRANS-RXN)
   no enzyme is linked to this step in the database
   follows step 3
6. α-D-glucose 6-phosphate <=> β-D-fructofuranose 6-phosphate (EC 5.3.1.9; PGLUCISOM-RXN)
   enzyme: glucose-6-phosphate isomerase, encoded by Eucgr.G01091, Eucgr.E02131, Eucgr.F02133, Eucgr.F01561
   follows step 2
7. UDP-α-D-glucose + β-D-fructofuranose 6-phosphate => sucrose 6F-phosphate + UDP + H+ (EC 2.4.1.14; SUCROSE-PHOSPHATE-SYNTHASE-RXN)
   enzyme: sucrose phosphate synthase, encoded by Eucgr.F02931, Eucgr.C01715, Eucgr.E03528, Eucgr.E03524, Eucgr.H00041
   follows step 5
8. sucrose 6F-phosphate + H2O => sucrose + phosphate (EC 3.1.3.24; SUCROSE-PHOSPHATASE-RXN)
   enzyme: sucrose phosphate phosphatase, encoded by Eucgr.G02659, Eucgr.A02547

Genes (25): Eucgr.F01647, Eucgr.B03711, Eucgr.J00734, Eucgr.C00983, Eucgr.C01238, Eucgr.C00559, Eucgr.C03728, Eucgr.C00975, Eucgr.C00569, Eucgr.G02157, Eucgr.B02929, Eucgr.B02942, Eucgr.J01084, Eucgr.K00185, Eucgr.G01091, Eucgr.E02131, Eucgr.F02133, Eucgr.F01561, Eucgr.F02931, Eucgr.C01715, Eucgr.E03528, Eucgr.E03524, Eucgr.H00041, Eucgr.G02659, Eucgr.A02547

Identifier: PWY-7238
Synonyms: sucrose biosynthesis II (from starch degradation intermediates); sucrose biosynthesis II (plant cytosol)
Pathway class: Sucrose Biosynthesis
Linked pathways: maltose -> TRANS-RXN-239 -> starch degradation II; D-glucopyranose -> starch degradation II -> glucose [in] => glucose [out]
Expected taxonomic range: Viridiplantae
Evidence in the reference record: experimental
References: PMID 16661543, 17080591, 20696445, 14996213, 23393426, 16640603, 16980562

Summary (from the reference record of this pathway):
General Background Sucrose is an important disaccharide in plants and plays a major role in moving carbon through the plant via the phloem from "source" tissues such as photosynthesizing leaves to "sink" tissues such as roots [PMID 23393426]. In the light, triose phosphate, the product of photosynthetic carbon fixation, is transported from the chloroplast into the cytoplasm where it is transformed to hexose phosphate by enzymes of the gluconeogenesis pathway. These hexoses are then used in sucrose biosynthesis. However, as shown in this pathway, sucrose is also produced from the degradation of starch reserves using maltose and β-D-glucopyranose exported from the chloroplast [PMID 23393426]. About This Pathway During starch breakdown in the chloroplast, maltose and β-D-glucopyranose are liberated through a cascade of different enzymatic reactions. maltose can then be transported to the cytosol via MEX1 while β-D-glucopyranose can be transported by pGlcT. In the cytosol, the maltose is used by DPE2 to attach glucosyl units to the poorly defined class of compounds referred to as Soluble HeteroGlycans (SHG). This liberates one glucose directly, but PHS2 can also liberate the deposited glucose from SHG in the form of α-D-glucopyranose 1-phosphate [PMID 16980562, 23393426, 16640603]. This can then be used in a series of reactions shared with the other sucrose biosynthesis pathway. Namely, α-D-glucopyranose 1-phosphate can be converted to UDP-α-D-glucose and then sucrose via a sucrose 6F-phosphate intermediate. Meanwhile, the β-D-glucopyranose derived from starch degradation can be converted to β-D-glucose 6-phosphate vias the activity of cytosolic hexokinase. This product can also then be funneled toward the production of α-D-glucopyranose 1-phosphate via the activity of a phosphoglucomutase. There is another enzyme that can form sucrose - EC 2.4.1.13, sucrose synthase. However, the name of this latter enzyme is misleading, since it has been shown that under most physiological conditions it catalyzes a sucrose cleavage reaction, and is thus involved in sucrose degradation (see sucrose degradation II (sucrose synthase)).
